L-lysine biosynthesis via DAP pathway in Eubacterium coprostanoligenes

Class: Amino-acid biosynthesis. Proteins placed by automatic annotation (unreviewed entries).

Sub-pathway: (S)-tetrahydrodipicolinate from L-aspartate
Step 1 of 4: aspartate kinase (EC 2.7.2.4). Genes: SAMN02745114_00754 (A0A1T4L4C6)
  L-aspartate + ATP = 4-phospho-L-aspartate + ADP [RHEA:23776]
Step 3 of 4: 4-hydroxy-tetrahydrodipicolinate synthase (EC 4.3.3.7). Genes: dapA (SAMN02745114_01008, A0A1T4LTH4)
  L-aspartate 4-semialdehyde + pyruvate = (2S,4S)-4-hydroxy-2,3,4,5-tetrahydrodipicolinate + H2O + H(+) [RHEA:34171]
Step 4 of 4: 4-hydroxy-tetrahydrodipicolinate reductase (EC 1.17.1.8). Genes: dapB (SAMN02745114_01009, A0A1T4LT00)
  (S)-2,3,4,5-tetrahydrodipicolinate + NAD(+) + H2O = (2S,4S)-4-hydroxy-2,3,4,5-tetrahydrodipicolinate + NADH + H(+) [RHEA:35323]
  (S)-2,3,4,5-tetrahydrodipicolinate + NADP(+) + H2O = (2S,4S)-4-hydroxy-2,3,4,5-tetrahydrodipicolinate + NADPH + H(+) [RHEA:35331]

Sub-pathway: LL-2,6-diaminopimelate from (S)-tetrahydrodipicolinate (aminotransferase route)
Step 1 of 1: LL-diaminopimelate aminotransferase (EC 2.6.1.83). Genes: dapL (SAMN02745114_00268, A0A1T4K2T3)
  (2S,6S)-2,6-diaminopimelate + 2-oxoglutarate = (S)-2,3,4,5-tetrahydrodipicolinate + L-glutamate + H2O + H(+) [RHEA:23988]

Sub-pathway: DL-2,6-diaminopimelate from LL-2,6-diaminopimelate
Step 1 of 1: diaminopimelate epimerase (EC 5.1.1.7). Genes: dapF (SAMN02745114_00269, A0A1T4K306)
  (2S,6S)-2,6-diaminopimelate = meso-2,6-diaminopimelate [RHEA:15393]
